Organism: Brassica oleracea

Inferred computationally, by protein orthology, from the curated rice pathway; names of forms and residue numbers follow that pathway's proteins.

Steps in order:

1. Myo-inositol oxygenase
O2 + Ins → H2O + GlcA
Compartment: cytosol
Catalyst: Homologues of inositol oxygenase (LOC_OS06G36560.1), inositol oxygenase activity (EC 1.13.99.1)
Where:
  Ins = myo-inositol
  GlcA = D-glucuronate
  Homologues of inositol oxygenase (LOC_OS06G36560.1) = any of LOC106302120, LOC106313856, LOC106293096, LOC106326219, LOC106306052
Leads to: step 2

2. Glucuronokinase
GlcA + ATP → alpha-D-glucuronate 1-phosphate + ADP
Compartment: cytosol
Catalyst: Homologues of Glucuronokinase (LOC_Os11g11060.1), glucuronokinase activity (EC 2.7.1.43)
Where:
  alpha-D-glucuronate 1-phosphate = D-glucuronate 1-phosphate
  Homologues of Glucuronokinase (LOC_Os11g11060.1) = any of LOC106328801, LOC106316392
Leads to: step 3

3. Glucuronate-1-phosphate uridylyltransferase
alpha-D-glucuronate 1-phosphate + UTP → UDP-GlcA + PPi
Compartment: cytosol
Catalyst: LOC106307311, glucuronate-1-phosphate uridylyltransferase activity (EC 2.7.7.44)
Where:
  UDP-GlcA = UDP-alpha-D-glucuronate(3-)

Genes (8): LOC106293096, LOC106302120, LOC106306052, LOC106307311, LOC106313856, LOC106316392, LOC106326219, LOC106328801

These steps make up the pathway: UDP-D-glucuronate biosynthesis (from myo-inositol)
Plant Reactome R-BOL-1119431

Part of: Carbohydrate metabolism